Aliivibrio_finisterrensis_MAG_01_testmultiplegenomes (TheMEMOLab/SalmonMicrobialGenomeAtlas_SMGA): Pantothenate and CoA biosynthesis
Organism: Aliivibrio finisterrensis
9 reactions and 7 genes.
The model file names no subsystems; reactions are grouped by the subsystem or pathway that their identifiers have in BiGG, VMH, KEGG or MetaCyc, so a group may be only a fragment of its pathway.

1. 5 10 Methylenetetrahydrofolate 3 methyl 2 oxobutanoate hydroxymethyltransferase (R_rxn00912), EC 2.1.2.11
   H2O + 5,10-Methylenetetrahydrofolate + 3-Methyl-2-oxobutanoate ⇌ 5,6,7,8-Tetrahydrofolate + 2-Dehydropantoate  (cytosol)
   Genes: Aliivibrio_finisterrensis_MAG_01__testmultiplegenomes.RAST.CDS.1209

2. Pantoate NADP plus 2 oxidoreductase (R_rxn01790), EC 1.1.1.169
   NADP+ + pant_R ⇌ H+ + NADPH + 2-Dehydropantoate  (cytosol)
   Genes: Aliivibrio_finisterrensis_MAG_01__testmultiplegenomes.RAST.CDS.904

3. 2 3 Dihydroxy 3 methylbutanoate NADP plus oxidoreductase isomerizing (R_rxn02186), EC 1.1.1.86
   H+ + NADPH + alac_S ⇌ NADP+ + (R)-2,3-Dihydroxy-3-methylbutanoate  (cytosol)
   Genes: Aliivibrio_finisterrensis_MAG_01__testmultiplegenomes.RAST.CDS.1533

4. CoA apo acyl carrier protein pantetheinephosphotransferase (R_rxn06023), EC 2.7.8.-, 2.7.8.7
   CoA + Apoprotein ⇌ Adenosine 3',5'-bisphosphate + ACP  (cytosol)
   Genes: Aliivibrio_finisterrensis_MAG_01__testmultiplegenomes.RAST.CDS.195

5. 4 Phosphopantothenate L cysteine ligase (R_rxn09177), EC 6.3.2.5
   CTP + L-Cysteine + D-4'-Phosphopantothenate → 2 H+ + Diphosphate + CMP + N-((R)-4-Phosphopantothenoyl)-L-cysteine  (cytosol)
   Genes: Aliivibrio_finisterrensis_MAG_01__testmultiplegenomes.RAST.CDS.1391

6. N R 4 Phosphopantothenoyl L cysteine carboxy lyase (R_rxn02341), EC 4.1.1.36
   H+ + N-((R)-4-Phosphopantothenoyl)-L-cysteine → CO2 + Pantetheine 4'-phosphate  (cytosol)
   Genes: Aliivibrio_finisterrensis_MAG_01__testmultiplegenomes.RAST.CDS.1391

7. ATP pantetheine 4 phosphate adenylyltransferase (R_rxn02175), EC 2.7.7.3
   ATP + Pantetheine 4'-phosphate → Diphosphate + Dephospho-CoA  (cytosol)
   Genes: Aliivibrio_finisterrensis_MAG_01__testmultiplegenomes.RAST.CDS.1138

8. ATP dephospho CoA 3 phosphotransferase (R_rxn00100), EC 2.7.1.24
   ATP + Dephospho-CoA → H+ + ADP + CoA  (cytosol)
   Genes: Aliivibrio_finisterrensis_MAG_01__testmultiplegenomes.RAST.CDS.1228

9. 4 Phosphopantothenate L cysteine ligase (R_rxn12512), EC 6.3.2.5, 6.3.2.51
   ATP + L-Cysteine + D-4'-Phosphopantothenate → 2 H+ + Diphosphate + AMP + N-((R)-4-Phosphopantothenoyl)-L-cysteine  (cytosol)
   Genes: Aliivibrio_finisterrensis_MAG_01__testmultiplegenomes.RAST.CDS.1391

Genes: Aliivibrio_finisterrensis_MAG_01__testmultiplegenomes.RAST.CDS.1228, Aliivibrio_finisterrensis_MAG_01__testmultiplegenomes.RAST.CDS.1209, Aliivibrio_finisterrensis_MAG_01__testmultiplegenomes.RAST.CDS.904, Aliivibrio_finisterrensis_MAG_01__testmultiplegenomes.RAST.CDS.1138, Aliivibrio_finisterrensis_MAG_01__testmultiplegenomes.RAST.CDS.1533, Aliivibrio_finisterrensis_MAG_01__testmultiplegenomes.RAST.CDS.1391, Aliivibrio_finisterrensis_MAG_01__testmultiplegenomes.RAST.CDS.195